Other types of O-glycan biosynthesis - Streptomyces inhibens
KEGG pathway sine00514
Organism: Streptomyces inhibens (Prokaryotes > Bacteria > Actinomycetota > Streptomyces)
Projected from a reference pathway through KEGG orthologs, so not all of it need apply to this organism.
Class: Metabolism > Glycan biosynthesis and metabolism

## Reactions
- Dolichyl phosphate D-mannose + [Protein]-L-serine <=> Dolichyl phosphate + G13027 (R07620, EC 2.4.1.109). Catalysed by dolichyl-phosphate-mannose-protein mannosyltransferase: KI385_19155.
